# Chromatin organisation > chromatin structure

Organism: Secale cereale
Source: MapMan bin assignment (PLAZA 5.0)

Chromatin organisation > chromatin structure > DNA wrapping (201):
GWHGASIY000905, GWHGASIY000906, GWHGASIY001291, GWHGASIY001766, GWHGASIY002188, GWHGASIY002367, GWHGASIY002492, GWHGASIY002953, GWHGASIY002955, GWHGASIY002956, GWHGASIY003146, GWHGASIY003150, GWHGASIY003152, GWHGASIY003223, GWHGASIY003755, GWHGASIY003808, GWHGASIY003809, GWHGASIY003821, GWHGASIY003844, GWHGASIY003846, GWHGASIY003847, GWHGASIY003848, GWHGASIY004551, GWHGASIY004552, GWHGASIY004553,
GWHGASIY004574, GWHGASIY004576, GWHGASIY004587, GWHGASIY004660, GWHGASIY004661, GWHGASIY004662, GWHGASIY004663, GWHGASIY004668, GWHGASIY004669, GWHGASIY004670, GWHGASIY005195, GWHGASIY005197, GWHGASIY005199, GWHGASIY006039, GWHGASIY006826, GWHGASIY007881, GWHGASIY007910, GWHGASIY007911, GWHGASIY008311, GWHGASIY008739, GWHGASIY009032, GWHGASIY009101, GWHGASIY010396, GWHGASIY010397, GWHGASIY010684,
GWHGASIY010687, GWHGASIY013328, GWHGASIY013432, GWHGASIY013456, GWHGASIY013458, GWHGASIY013711, GWHGASIY013988, GWHGASIY014214, GWHGASIY014215, GWHGASIY015721, GWHGASIY016587, GWHGASIY016589, GWHGASIY016590, GWHGASIY016591, GWHGASIY016592, GWHGASIY016796, GWHGASIY017423, GWHGASIY017435, GWHGASIY017887, GWHGASIY017948, GWHGASIY017975, GWHGASIY018037, GWHGASIY018038, GWHGASIY018438, GWHGASIY018446,
GWHGASIY018717, GWHGASIY019394, GWHGASIY021225, GWHGASIY021226, GWHGASIY021229, GWHGASIY021230, GWHGASIY021248, GWHGASIY021259, GWHGASIY021290, GWHGASIY021514, GWHGASIY021563, GWHGASIY021661, GWHGASIY021662, GWHGASIY021663, GWHGASIY021665, GWHGASIY021670, GWHGASIY021679, GWHGASIY021816, GWHGASIY021817, GWHGASIY022099, GWHGASIY022100, GWHGASIY022362, GWHGASIY023200, GWHGASIY023203, GWHGASIY023240,
GWHGASIY023243, GWHGASIY023329, GWHGASIY023332, GWHGASIY023338, GWHGASIY023344, GWHGASIY023345, GWHGASIY023349, GWHGASIY023352, GWHGASIY023353, GWHGASIY023354, GWHGASIY023356, GWHGASIY023383, GWHGASIY023392, GWHGASIY023395, GWHGASIY023462, GWHGASIY023528, GWHGASIY023529, GWHGASIY023530, GWHGASIY023531, GWHGASIY023532, GWHGASIY023533, GWHGASIY023534, GWHGASIY023608, GWHGASIY023609, GWHGASIY023613,
GWHGASIY023627, GWHGASIY023628, GWHGASIY023629, GWHGASIY023633, GWHGASIY024267, GWHGASIY024506, GWHGASIY024527, GWHGASIY024988, GWHGASIY026237, GWHGASIY026514, GWHGASIY027761, GWHGASIY027762, GWHGASIY028237, GWHGASIY029109, GWHGASIY029110, GWHGASIY029250, GWHGASIY029287, GWHGASIY029299, GWHGASIY029311, GWHGASIY029457, GWHGASIY030060, GWHGASIY030796, GWHGASIY030938, GWHGASIY031047, GWHGASIY031051,
GWHGASIY031096, GWHGASIY031098, GWHGASIY031181, GWHGASIY031184, GWHGASIY031207, GWHGASIY031488, GWHGASIY031628, GWHGASIY032726, GWHGASIY032735, GWHGASIY033694, GWHGASIY034334, GWHGASIY034360, GWHGASIY035006, GWHGASIY035507, GWHGASIY035510, GWHGASIY035625, GWHGASIY035626, GWHGASIY036040, GWHGASIY036262, GWHGASIY036881, GWHGASIY037072, GWHGASIY037074, GWHGASIY037075, GWHGASIY037313, GWHGASIY037854,
GWHGASIY038157, GWHGASIY038584, GWHGASIY038586, GWHGASIY038588, GWHGASIY038593, GWHGASIY038679, GWHGASIY038680, GWHGASIY038681, GWHGASIY038682, GWHGASIY038683, GWHGASIY038684, GWHGASIY040683, GWHGASIY040703, GWHGASIY040943, GWHGASIY040952, GWHGASIY040955, GWHGASIY040957, GWHGASIY040959, GWHGASIY040997, GWHGASIY041488, GWHGASIY041489, GWHGASIY042507, GWHGASIY042950, GWHGASIY043014, GWHGASIY043683,
GWHGASIY043707

Chromatin organisation > chromatin structure > DNA bridging (12):
GWHGASIY023909, GWHGASIY041180, GWHGASIY029750, GWHGASIY010295, GWHGASIY043031, GWHGASIY029751, GWHGASIY010297, GWHGASIY030686, GWHGASIY010296, GWHGASIY010298, GWHGASIY028302, GWHGASIY022370

Chromatin organisation > chromatin structure > DNA bending (10):
- GWHGASIY010080
- GWHGASIY032650
- GWHGASIY002111
- GWHGASIY031852
- GWHGASIY036177
- GWHGASIY039662
- GWHGASIY036255
- GWHGASIY027840
- GWHGASIY015474
- GWHGASIY043829

Chromatin organisation > chromatin structure > structure modulation (3):
GWHGASIY012693, GWHGASIY017739, GWHGASIY019827

Identifier: 12.1
Parent bin: Chromatin organisation
Child terms with annotated genes: Chromatin organisation > chromatin structure > DNA wrapping (201); Chromatin organisation > chromatin structure > DNA bridging (12); Chromatin organisation > chromatin structure > DNA bending (10); Chromatin organisation > chromatin structure > structure modulation (3)
